# Amino sugar and nucleotide sugar metabolism - Polaribacter sp. Q13
KEGG pathway polq00520
Organism: Polaribacter sp. Q13 (Prokaryotes > Bacteria > Bacteroidota > Polaribacter)
Projected from a reference pathway through KEGG orthologs, so not all of it need apply to this organism.
Class: Metabolism > Glycan biosynthesis and metabolism

## UDP-Gal biosynthesis, Gal => UDP-Gal (module M00554, complete in this genome)
1. alpha-D-Galactose => alpha-D-Galactose 1-phosphate. ATP + alpha-D-Galactose <=> ADP + alpha-D-Galactose 1-phosphate (R01092, EC 2.7.1.6). Catalysed by galactokinase: galK (JOP69_09710).
2. alpha-D-Galactose 1-phosphate <=> UDP-alpha-D-galactose. UDP-glucose + alpha-D-Galactose 1-phosphate <=> D-Glucose 1-phosphate + UDP-alpha-D-galactose (R00955, EC 2.7.7.12). Catalysed by UDPglucose--hexose-1-phosphate uridylyltransferase: JOP69_09715.

## UDP-MurNAc biosynthesis, Fru-6P => UDP-MurNAc (module M00995, partly present)
1. D-Fructose 6-phosphate => D-Glucosamine 6-phosphate. L-Glutamine + D-Fructose 6-phosphate <=> L-Glutamate + D-Glucosamine 6-phosphate (R00768, EC 2.6.1.16). Catalysed by glutamine---fructose-6-phosphate transaminase (isomerizing): glmS (JOP69_11225).
2. D-Glucosamine 6-phosphate <=> alpha-D-Glucosamine 1-phosphate. Reaction R02060. No gene is listed for this step.
3. alpha-D-Glucosamine 1-phosphate => N-Acetyl-alpha-D-glucosamine 1-phosphate. Reaction R05332. No gene is listed for this step.
4. N-Acetyl-alpha-D-glucosamine 1-phosphate => UDP-N-acetyl-alpha-D-glucosamine. Reaction R00416. No gene is listed for this step.
5. UDP-N-acetyl-alpha-D-glucosamine => UDP-N-acetyl-3-(1-carboxyvinyl)-D-glucosamine. Phosphoenolpyruvate + UDP-N-acetyl-alpha-D-glucosamine <=> UDP-N-acetyl-3-(1-carboxyvinyl)-D-glucosamine + Orthophosphate (R00660, EC 2.5.1.7). Catalysed by UDP-N-acetylglucosamine 1-carboxyvinyltransferase: murA (JOP69_04055).
6. UDP-N-acetyl-3-(1-carboxyvinyl)-D-glucosamine => UDP-N-acetylmuramate. UDP-N-acetylmuramate + NAD+ <=> UDP-N-acetyl-3-(1-carboxyvinyl)-D-glucosamine + NADH + H+ (R03191, EC 1.3.1.98). Catalysed by UDP-N-acetylmuramate dehydrogenase: murB (JOP69_00800). Alternatively: UDP-N-acetylmuramate + NADP+ <=> UDP-N-acetyl-3-(1-carboxyvinyl)-D-glucosamine + NADPH + H+ (R03192, EC 1.3.1.98). Catalysed by UDP-N-acetylmuramate dehydrogenase: murB.

## UDP-Glc biosynthesis, Glc => UDP-Glc (module M00549, partly present)
1. alpha-D-Glucose => alpha-D-Glucose 6-phosphate. Polyphosphate + alpha-D-Glucose <=> Polyphosphate + alpha-D-Glucose 6-phosphate (R02189, EC 2.7.1.63). Catalysed by polyphosphate glucokinase: JOP69_03890.
2. alpha-D-Glucose 6-phosphate <=> D-Glucose 1-phosphate. D-Glucose 1-phosphate <=> alpha-D-Glucose 6-phosphate (R00959, EC 5.4.2.2). Catalysed by phosphoglucomutase: JOP69_17495.
3. D-Glucose 1-phosphate <=> UDP-glucose. Reaction R00289. No gene is listed for this step.

## GDP-Man biosynthesis, Fru-6P => GDP-Man (module M01000, partly present)
1. D-Fructose 6-phosphate <=> D-Mannose 6-phosphate. D-Mannose 6-phosphate <=> D-Fructose 6-phosphate (R00772, EC 5.3.1.8). Catalysed by mannose-6-phosphate isomerase: JOP69_02395, manA (JOP69_04945).
2. D-Mannose 6-phosphate <=> D-Mannose 1-phosphate (R01818, EC 5.4.2.8). Catalysed by phosphomannomutase: glmM (JOP69_14725), glmM (JOP69_17095).
3. D-Mannose 1-phosphate <=> GDP-mannose. Reaction R00885. No gene is listed for this step.

## Further reactions
1,6-Anhydro-N-acetyl-beta-muramate => N-Acetylmuramic acid 6-phosphate. ATP + 1,6-Anhydro-N-acetyl-beta-muramate + H2O <=> ADP + N-Acetylmuramic acid 6-phosphate (R12755, EC 2.7.1.170). Catalysed by anhydro-N-acetylmuramic acid kinase: JOP69_08810.
UDP-glucose => UDP-glucuronate. UDP-glucose + H2O + 2 NAD+ <=> UDP-glucuronate + 2 NADH + 2 H+ (R00286, EC 1.1.1.22). Catalysed by UDPglucose 6-dehydrogenase: JOP69_08745.
UDP-glucose <=> UDP-alpha-D-galactose (R00291, EC 5.1.3.2). Catalysed by UDP-glucose 4-epimerase: galE (JOP69_16105).
UDP-N-acetyl-alpha-D-glucosamine <=> UDP-N-acetyl-D-galactosamine (R00418, EC 5.1.3.7). Catalysed by UDP-N-acetylglucosamine/UDP-N-acetyl-alpha-D-glucosaminouronate 4-epimerase: JOP69_08770.
UDP-N-acetyl-alpha-D-glucosamine <=> UDP-N-acetyl-D-mannosamine (R00420, EC 5.1.3.14). Catalysed by UDP-N-acetylglucosamine 2-epimerase (non-hydrolysing): wecB (JOP69_00490).
N-Acetylmuramic acid 6-phosphate <=> N-Acetyl-D-glucosamine 6-phosphate. (R)-Lactate + N-Acetyl-D-glucosamine 6-phosphate <=> N-Acetylmuramic acid 6-phosphate + H2O (R08555, EC 4.2.1.126). Catalysed by N-acetylmuramic acid 6-phosphate etherase: murQ (JOP69_18315).
alpha-D-Glucose 6-phosphate <=> beta-D-Fructose 6-phosphate (R02740, EC 5.3.1.9). Catalysed by glucose-6-phosphate isomerase: pgi (JOP69_10935).
alpha-D-Glucose 6-phosphate <=> D-Fructose 6-phosphate (R13199, EC 5.3.1.9). Catalysed by glucose-6-phosphate isomerase: pgi.
D-Glucose 1-phosphate <=> ADP-glucose. ATP + D-Glucose 1-phosphate <=> Diphosphate + ADP-glucose (R00948, EC 2.7.7.27). Catalysed by glucose-1-phosphate adenylyltransferase: JOP69_14615.
D-Glucose 1-phosphate => dTDP-glucose. dTTP + D-Glucose 1-phosphate <=> Diphosphate + dTDP-glucose (R02328, EC 2.7.7.24). Catalysed by glucose-1-phosphate thymidylyltransferase: JOP69_07420, rfbA (JOP69_13375), JOP69_13465.
1,4-beta-D-Xylan => D-Xylose. D-Xylose + 1,4-beta-D-Xylan <=> 1,4-beta-D-Xylan + H2O (R01433, EC 3.2.1.37). Catalysed by xylan 1,4-beta-xylosidase: JOP69_04775, JOP69_09845.
D-Fructose => D-Fructose 6-phosphate. ATP + D-Fructose <=> ADP + D-Fructose 6-phosphate (R00760, EC 2.7.1.4). Catalysed by fructokinase: JOP69_02760, JOP69_07875.

## Modules complete in this genome
UDP-Gal biosynthesis, Gal => UDP-Gal (M00554)
